Organism: Lonicera japonica
Source: MapMan bin assignment (PLAZA 5.0)

Genes assigned to this bin (1):
- Lj9A729G40

MapMan bin: Protein translocation > chloroplast > thylakoid membrane Sec1 translocation system > component SecY1
Identifier: 23.1.5.2
Parent bin: Protein translocation > chloroplast > thylakoid membrane Sec1 translocation system
